L-alanine degradation via transaminase pathway in Aspergillus arachidicola

Class: Amino-acid degradation. Proteins placed by automatic annotation (unreviewed entries).

Other members. Genes: AARAC_006709 (A0A2G7GA31)
